EMBL GEMs Collinsella phocaeensis Marseille P3245: Histidine metabolism
Organism: Collinsella phocaeensis Marseille P3245
11 reactions and 11 genes.
The model file names no subsystems; reactions are grouped by the subsystem or pathway that their identifiers have in BiGG, VMH, KEGG or MetaCyc, so a group may be only a fragment of its pathway.

1. Allantoate amidinohydrolase  reversible (ALLTAHr), EC 3.5.3.4
   Allantoate + H2O <=> (-)-Ureidoglycolate + Urea  (cytosol)
   Genes: WP_072415273.1

2. Phosphoribosylpyrophosphate synthetase (PRPPS), EC 2.7.6.1
   ATP + Alpha-D-Ribose 5-phosphate <=> AMP + H+ + 5-Phospho-alpha-D-ribose 1-diphosphate  (cytosol)
   Genes: WP_072414689.1

3. ATP phosphoribosyltransferase (ATPPRT), EC 2.4.2.17
   ATP + 5-Phospho-alpha-D-ribose 1-diphosphate => Diphosphate + 1-(5-Phosphoribosyl)-ATP  (cytosol)
   Genes: WP_072414602.1

4. Phosphoribosyl-ATP pyrophosphatase (PRATPP), EC 3.6.1.31
   H2O + 1-(5-Phosphoribosyl)-ATP => H+ + Diphosphate + 1-(5-Phosphoribosyl)-AMP  (cytosol)
   Genes: WP_083581389.1

5. Phosphoribosyl-AMP cyclohydrolase (PRAMPC), EC 3.5.4.19
   H2O + 1-(5-Phosphoribosyl)-AMP => 1-(5-Phosphoribosyl)-5-[(5-phosphoribosylamino)methylideneamino]imidazole-4-carboxamide  (cytosol)
   Genes: WP_083581389.1

6. 1-(5-phosphoribosyl)-5-[(5-phosphoribosylamino)methylideneamino)imidazole-4-carboxamide isomerase (PRMICI), EC 5.3.1.16
   1-(5-Phosphoribosyl)-5-[(5-phosphoribosylamino)methylideneamino]imidazole-4-carboxamide <=> 5-[(5-phospho-1-deoxyribulos-1-ylamino)methylideneamino]-1-(5-phosphoribosyl)imidazole-4-carboxamide  (cytosol)
   Genes: WP_072414598.1

7. Imidazole-glycerol-3-phosphate synthase (IG3PS), EC 4.1.3.-
   L-Glutamine + 5-[(5-phospho-1-deoxyribulos-1-ylamino)methylideneamino]-1-(5-phosphoribosyl)imidazole-4-carboxamide => 5-Amino-1-(5-Phospho-D-ribosyl)imidazole-4-carboxamide + D-erythro-1-(Imidazol-4-yl)glycerol 3-phosphate + L-Glutamate + H+  (cytosol)
   Genes: WP_072414597.1 or WP_072414599.1 or (WP_072414597.1 and WP_072414599.1)

8. Imidazoleglycerol-phosphate dehydratase (IGPDH), EC 4.2.1.19
   D-erythro-1-(Imidazol-4-yl)glycerol 3-phosphate => H2O + 3-(Imidazol-4-yl)-2-oxopropyl phosphate  (cytosol)
   Genes: WP_072414600.1

9. Histidinol-phosphate transaminase (HSTPT), EC 2.6.1.9
   L-Glutamate + 3-(Imidazol-4-yl)-2-oxopropyl phosphate => 2-Oxoglutarate + L-Histidinol phosphate  (cytosol)
   Genes: WP_072414601.1

10. Histidinol-phosphatase (HISTP), EC 3.1.3.15
   H2O + L-Histidinol phosphate => L-Histidinol + Phosphate  (cytosol)
   Genes: WP_072414596.1

11. Histidinol dehydrogenase (HISTD), EC 1.1.1.23
   H2O + L-Histidinol + 2 NAD+ => 3 H+ + L-Histidine + 2 NADH  (cytosol)
   Genes: WP_072414726.1

Genes: WP_072415273.1, WP_072414602.1, WP_072414726.1, WP_072414596.1, WP_072414601.1, WP_072414597.1, WP_072414599.1, WP_072414600.1, WP_083581389.1, WP_072414598.1, WP_072414689.1